Drug metabolism - other enzymes - Bombus vosnesenskii (yellow-faced bumblebee)
KEGG pathway bvk00983
Organism: Bombus vosnesenskii (yellow-faced bumblebee) (Eukaryotes > Animals > Insects > Hymenoptera)
Genes are placed on KEGG's reference pathway by orthology. The organism may not use every step.
Class: Metabolism > Xenobiotics biodegradation and metabolism

Reactions
- 5'-Deoxy-5-fluorocytidine => Doxifluridine (JP19/INN). 5'-Deoxy-5-fluorocytidine + H2O <=> 5'-Deoxy-5-fluorouridine + Ammonia (R08221, EC 3.5.4.5). Catalysed by cytidine deaminase: 117231413.
- Fluorouracil (JP19/USP/INN) => 5,6-Dihydro-5-fluorouracil. 5-FU + NADPH + H+ <=> 5,6-Dihydro-5-fluorouracil + NADP+ (R08226, EC 1.3.1.2). Catalysed by dihydropyrimidine dehydrogenase (NADP+): su(r) (117234475).
- 5,6-Dihydro-5-fluorouracil => alpha-Fluoro-beta-ureidopropionic acid. 5,6-Dihydro-5-fluorouracil + H2O <=> alpha-Fluoro-beta-ureidopropionic acid (R08227, EC 3.5.2.2). Catalysed by dihydropyrimidinase: CRMP (117234685).
- alpha-Fluoro-beta-ureidopropionic acid => alpha-Fluoro-beta-alanine. alpha-Fluoro-beta-ureidopropionic acid + H2O <=> alpha-Fluoro-beta-alanine + CO2 + Ammonia (R08228, EC 3.5.1.6). Catalysed by beta-ureidopropionase: pyd3 (117242457).
- Fluorouracil (JP19/USP/INN) <=> 5-Fluorouridine. 5-FU + alpha-D-Ribose 1-phosphate <=> 5-Fluorouridine + Orthophosphate (R08229, EC 2.4.2.3). Catalysed by uridine phosphorylase: 117242947.
- 5-Fluorouridine => 5-Fluorouridine monophosphate. 5-Fluorouridine + ATP <=> 5-Fluorouridine monophosphate + ADP (R08232, EC 2.7.1.48). Catalysed by uridine kinase: l(2)k01209 (117234523), Uck (117241634).
- 5-Fluorouridine monophosphate => 5-Fluorouridine diphosphate. ATP + 5-Fluorouridine monophosphate <=> ADP + 5-Fluorouridine diphosphate (R11891, EC 2.7.4.14). Catalysed by UMP-CMP kinase: Dak1 (117243046).
- 5-Fluorouridine diphosphate => 5-Fluorodeoxyuridine diphosphate. 5-Fluorodeoxyuridine diphosphate + Thioredoxin disulfide + H2O <=> 5-Fluorouridine diphosphate + Thioredoxin (R11893, EC 1.17.4.1). Catalysed by ribonucleoside-diphosphate reductase subunit M1: RnrL (117234329); ribonucleoside-diphosphate reductase subunit M2: RnrS (117230704).
- 5-Fluorodeoxyuridine diphosphate => 5-Fluorodeoxyuridine triphosphate. ATP + 5-Fluorodeoxyuridine diphosphate <=> ADP + 5-Fluorodeoxyuridine triphosphate (R11895, EC 2.7.4.6). Catalysed by nucleoside-diphosphate kinase: nmdyn-D7 (117233690), awd (117236192), 117237567.
- 5-Fluorodeoxyuridine monophosphate => 5-Fluorodeoxyuridine diphosphate. ATP + 5-Fluorodeoxyuridine monophosphate <=> ADP + 5-Fluorodeoxyuridine diphosphate (R11892, EC 2.7.4.14). Catalysed by UMP-CMP kinase: Dak1.
- 5-Fluorouridine diphosphate => 5-Fluorouridine triphosphate. ATP + 5-Fluorouridine diphosphate <=> ADP + 5-Fluorouridine triphosphate (R11894, EC 2.7.4.6). Catalysed by nucleoside-diphosphate kinase: nmdyn-D7, awd, 117237567.
- Fluorouracil (JP19/USP/INN) => 5-Fluorouridine monophosphate. 5-FU + 5-Phospho-alpha-D-ribose 1-diphosphate <=> 5-Fluorouridine monophosphate + Diphosphate (R08231, EC 2.4.2.10). Catalysed by uridine monophosphate synthetase: r-l (117242782).
- Mercaptopurine (INN) => 6-Thiourate. 6-Mercaptopurine + 2 H2O + 2 Oxygen <=> 6-Thiourate + 2 Hydrogen peroxide (R08235, EC 1.17.3.2). Catalysed by xanthine dehydrogenase/oxidase: 117242522, ry (117243463).
- 6-Thioinosine-5'-monophosphate => 6-Thioxanthine 5'-monophosphate. 6-Thioinosine-5'-monophosphate + NAD+ + H2O <=> 6-Thioxanthine 5'-monophosphate + NADH + H+ (R08240, EC 1.1.1.205). Catalysed by IMP dehydrogenase: ras (117231112), 117236072.
- 6-Thioxanthine 5'-monophosphate => 6-Thioguanosine monophosphate. 6-Thioxanthine 5'-monophosphate + ATP + L-Glutamine + H2O <=> 6-Thioguanosine monophosphate + AMP + Diphosphate + L-Glutamate (R08244, EC 6.3.5.2). Catalysed by GMP synthase (glutamine-hydrolysing): bur (117237941).
- 6-Mercaptopurine ribonucleoside triphosphate => 6-Thioinosine-5'-monophosphate. 6-Mercaptopurine ribonucleoside triphosphate + H2O <=> 6-Thioinosine-5'-monophosphate + Diphosphate (R08243, EC 3.6.1.66). Catalysed by XTP/dITP diphosphohydrolase: 117231570.
- Hepatotoxins => R-S-Glutathione. Hepatotoxins + Glutathione <=> R-S-Glutathione (R11905, EC 2.5.1.18). Catalysed by glutathione S-transferase: 117230398, 117230545, 117236127, 117236837, 117236856, 117237813, 117238433, 117238918, gfzf (117239262), 117241098, 117242081.
- SN-38 => SN38 glucuronide. SN-38 + UDP-glucuronate <=> SN38 glucuronide + UDP (R08259, EC 2.4.1.17). Catalysed by glucuronosyltransferase: 117231400, 117231401, 117231402, 117232335, 117233074, 117233801, 117241042.
- SN38 glucuronide => SN-38. SN38 glucuronide + H2O <=> SN-38 + D-Glucuronate (R08260, EC 3.2.1.31). Catalysed by beta-glucuronidase: 117234039.
